Organism: Solimonas aquatica. Proteins placed by automatic annotation (unreviewed entries).

Sub-pathway: (R)-pantoate from 3-methyl-2-oxobutanoate
Step 1 of 2: 3-methyl-2-oxobutanoate hydroxymethyltransferase (EC 2.1.2.11). Genes: panB (SAMN04488038_103255, A0A1H9D097)
  (6R)-5,10-methylene-5,6,7,8-tetrahydrofolate + 3-methyl-2-oxobutanoate + H2O = 2-dehydropantoate + (6S)-5,6,7,8-tetrahydrofolate [RHEA:11824]
Step 2 of 2: 2-dehydropantoate 2-reductase (EC 1.1.1.169). Genes: SAMN04488038_10128 (A0A1H8ZFY1)
  (R)-pantoate + NADP(+) = 2-dehydropantoate + NADPH + H(+) [RHEA:16233]

Sub-pathway: beta-alanine from L-aspartate
Step 1 of 1: aspartate 1-decarboxylase (EC 4.1.1.11). Genes: panD (SAMN04488038_103257, A0A1H9D0B7)
  L-aspartate + H(+) = beta-alanine + CO2 [RHEA:19497]

Sub-pathway: (R)-pantothenate from (R)-pantoate and beta-alanine
Step 1 of 1: pantoate--beta-alanine ligase (AMP-forming) (EC 6.3.2.1). Genes: panC (SAMN04488038_103256, A0A1H9D0J6)
  (R)-pantoate + beta-alanine + ATP = (R)-pantothenate + AMP + diphosphate + H(+) [RHEA:10912]

Pathway: (R)-pantothenate biosynthesis (cofactor biosynthesis) in Solimonas aquatica.
